Organism: Bipolaris maydis ATCC 48331. Proteins placed by automatic annotation (unreviewed entries).

Sub-pathway: (S)-3-hydroxy-3-methylglutaryl-CoA from 3-isovaleryl-CoA
Step 2 of 3: methylcrotonoyl-CoA carboxylase (EC 6.4.1.4). Genes: COCC4DRAFT_75451 (N4X6M9)
  3-methylbut-2-enoyl-CoA + hydrogencarbonate + ATP = 3-methyl-(2E)-glutaconyl-CoA + ADP + phosphate + H(+) [RHEA:13589]

Pathway: L-leucine degradation (amino-acid degradation) in Bipolaris maydis ATCC 48331.
